# Lipid metabolism > phytosterol biosynthesis > phytosterol esterification > acyl-CoA:cholesterol acyltransferase

Organism: Triticum turgidum
Source: MapMan bin assignment (PLAZA 5.0)

Genes assigned to this bin (9):
TRITD2Bv1G089850, TRITD2Av1G206540, TRITD2Bv1G017730, TRITD2Bv1G017890, TRITD3Av1G156050, TRITD2Bv1G017440, TRITD2Av1G084420, TRITD2Bv1G169860, TRITD2Bv1G017950

Identifier: 5.5.4.2
Parent bin: Lipid metabolism > phytosterol biosynthesis > phytosterol esterification
